L-isoleucine biosynthesis in Actinomadura geliboluensis

Class: Amino-acid biosynthesis. Proteins placed by automatic annotation (unreviewed entries).

Sub-pathway: 2-oxobutanoate from L-threonine
Step 1 of 1: threonine ammonia-lyase (EC 4.3.1.19). Genes: ETD96_41270 (A0A5S4G049)
  L-threonine = 2-oxobutanoate + NH4(+) [RHEA:22108]

Sub-pathway: 2-oxobutanoate from pyruvate
Step 1 of 3: (R)-citramalate synthase (EC 2.3.3.21). Genes: ETD96_19095 (A0A5S4GW24)
  pyruvate + acetyl-CoA + H2O = (3R)-citramalate + CoA + H(+) [RHEA:19045]

Sub-pathway: L-isoleucine from 2-oxobutanoate
Step 1 of 4: acetolactate synthase (EC 2.2.1.6). Genes: ETD96_13035 (A0A5S4H421), ilvN (ETD96_13030, A0A5S4H4W7)
  2 pyruvate + H(+) = (2S)-2-acetolactate + CO2 [RHEA:25249]
Step 2 of 4: ketol-acid reductoisomerase (NADP(+)) (EC 1.1.1.86); ketol-acid reductoisomerase [NAD(P)(+)] (EC 1.1.1.383). Genes: ilvC (ETD96_13025, A0A5S4H4J2)
  (2R)-2,3-dihydroxy-3-methylbutanoate + NADP(+) = (2S)-2-acetolactate + NADPH + H(+) [RHEA:22068]
  (2R,3R)-2,3-dihydroxy-3-methylpentanoate + NADP(+) = (S)-2-ethyl-2-hydroxy-3-oxobutanoate + NADPH + H(+) [RHEA:13493]
Step 3 of 4: dihydroxy-acid dehydratase (EC 4.2.1.9). Genes: ilvD (ETD96_07555, A0A5S4H743)
  (2R)-2,3-dihydroxy-3-methylbutanoate = 3-methyl-2-oxobutanoate + H2O [RHEA:24809]
  (2R,3R)-2,3-dihydroxy-3-methylpentanoate = (S)-3-methyl-2-oxopentanoate + H2O [RHEA:27694]
Step 4 of 4: branched-chain-amino-acid transaminase (EC 2.6.1.42). Genes: ETD96_19090 (A0A5S4GW01)
  L-isoleucine + 2-oxoglutarate = (S)-3-methyl-2-oxopentanoate + L-glutamate [RHEA:24801]
  L-leucine + 2-oxoglutarate = 4-methyl-2-oxopentanoate + L-glutamate [RHEA:18321]
  L-valine + 2-oxoglutarate = 3-methyl-2-oxobutanoate + L-glutamate [RHEA:24813]
